A KEGG organism pathway
Organism: Cobetia marina (Prokaryotes > Bacteria > other Gammaproteobacteria > Cobetia)
The steps and any description are KEGG's general ones. This genome's genes are matched to them by orthology.

[Reactions]
  L-Selenocysteine => L-Alanine + Hydrogen selenide. L-Selenocysteine + Reduced acceptor <=> Hydrogen selenide + L-Alanine + Acceptor (R03599, EC 4.4.1.16). Catalysed by cysteine desulfurase / selenocysteine lyase: BFX80_11825.
  Hydrogen selenide => Selenophosphoric acid. ATP + Hydrogen selenide + H2O <=> AMP + Selenophosphoric acid + Orthophosphate (R03595, EC 2.7.9.3). Catalysed by selenide, water dikinase: BFX80_09510.
  Selenate => Adenylyl selenate. ATP + Selenate <=> Diphosphate + Adenylyl selenate (R04929, EC 2.7.7.4). Catalysed by bifunctional enzyme CysN/CysC: BFX80_06675; sulfate adenylyltransferase subunit 1: BFX80_05705; sulfate adenylyltransferase subunit 2: BFX80_05700, BFX80_06670.
  L-Selenocystathionine => Selenohomocysteine. L-Selenocystathionine + H2O <=> Selenohomocysteine + Ammonia + Pyruvate (R04941, EC 4.4.1.13). Catalysed by cysteine-S-conjugate beta-lyase: BFX80_01190.
  Selenohomocysteine => L-Selenomethionine. Selenohomocysteine + 5-Methyltetrahydropteroyltri-L-glutamate <=> L-Selenomethionine + Tetrahydropteroyltri-L-glutamate (R09365, EC 2.1.1.13, 2.1.1.14). Catalysed by 5-methyltetrahydrofolate--homocysteine methyltransferase: BFX80_08905; 5-methyltetrahydropteroyltriglutamate--homocysteine methyltransferase: BFX80_11025.
  L-Selenomethionine => Selenomethionyl-tRNA(Met). ATP + L-Selenomethionine + tRNA(Met) <=> AMP + Diphosphate + Selenomethionyl-tRNA(Met) (R04773, EC 6.1.1.10). Catalysed by methionyl-tRNA synthetase: metG (BFX80_05845).
  Selenite => Hydrogen selenide. Hydrogen selenide + 3 NADP+ + 3 H2O <=> Selenite + 3 NADPH + 5 H+ (R03596, EC 1.8.1.9). Catalysed by thioredoxin reductase (NADPH): BFX80_01565.
  Methylselenic acid => Methaneselenol. 2 NADPH + 2 H+ + Methylselenic acid <=> 2 NADP+ + 2 H2O + Methaneselenol (R09372, EC 1.8.1.9). Catalysed by thioredoxin reductase (NADPH): BFX80_01565.

Name of this pathway: Selenocompound metabolism - Cobetia marina
KEGG pathway cmai00450
Class: Metabolism > Metabolism of other amino acids
